A KEGG organism pathway
Organism: Corynebacterium occultum (Prokaryotes > Bacteria > Actinomycetota > Corynebacterium)
Projected from a reference pathway through KEGG orthologs, so not all of it need apply to this organism.

## Reaction sequence 1
1. Acetyl-CoA <=> Acetyl phosphate. Acetyl-CoA + Orthophosphate <=> CoA + Acetyl phosphate (R00230, EC 2.3.1.8). Catalysed by phosphate acetyltransferase: pta (COCCU_12390).
2. Acetyl phosphate <=> Acetate. ATP + Acetate <=> ADP + Acetyl phosphate (R00315, EC 2.7.2.1). Catalysed by acetate kinase: ackA (COCCU_12385).

## Reaction sequence 2 (genes listed for only part of it)
1. Acetyl-CoA => Pyruvate. Reaction R01196 or R10866. No gene is listed for this step.
2. Pyruvate => Phosphoenolpyruvate. Reaction R00199 or R00206. No gene is listed for this step.
3. Phosphoenolpyruvate => Oxaloacetate. Orthophosphate + Oxaloacetate <=> H2O + Phosphoenolpyruvate + CO2 (R00345, EC 4.1.1.31). Catalysed by phosphoenolpyruvate carboxylase: ppc (COCCU_07720).
- Alternative to steps 2-3: Pyruvate => Oxaloacetate. ATP + Pyruvate + HCO3- <=> ADP + Orthophosphate + Oxaloacetate (R00344, EC 6.4.1.1). Catalysed by pyruvate carboxylase: cfiB (COCCU_03020).
4. Oxaloacetate => (S)-Malate. (S)-Malate + NAD+ <=> Oxaloacetate + NADH + H+ (R00342, EC 1.1.1.37). Catalysed by malate dehydrogenase: mdh (COCCU_10660).
5. (S)-Malate <=> Fumarate. (S)-Malate <=> Fumarate + H2O (R01082, EC 4.2.1.2). Catalysed by fumarate hydratase, class II: fumC (COCCU_04695).
6. Fumarate <=> Succinate. Quinone + Succinate <=> Hydroquinone + Fumarate (R02164, EC 1.3.5.1). Catalysed by succinate dehydrogenase flavoprotein subunit: frdA (COCCU_01820); succinate dehydrogenase iron-sulfur subunit: frdB (COCCU_01825); succinate dehydrogenase cytochrome b subunit: COCCU_01815.
7. Succinate => Succinyl-CoA. ATP + Succinate + CoA <=> ADP + Orthophosphate + Succinyl-CoA (R00405, EC 6.2.1.5). Catalysed by succinyl-CoA synthetase alpha subunit: sucD (COCCU_09295); succinyl-CoA synthetase beta subunit: sucC (COCCU_09290).
8. Succinyl-CoA => 2-Oxoglutarate. Reaction R01197. No gene is listed for this step.
9. 2-Oxoglutarate => Isocitrate. Isocitrate + NADP+ <=> 2-Oxoglutarate + CO2 + NADPH + H+ (R00267, EC 1.1.1.42). Catalysed by isocitrate dehydrogenase: icd (COCCU_02890).
10. Isocitrate => cis-Aconitate. Isocitrate <=> cis-Aconitate + H2O (R01900, EC 4.2.1.3). Catalysed by aconitate hydratase A / 2-methylisocitrate dehydratase: acn (COCCU_07555).
11. cis-Aconitate => Citrate. Citrate <=> cis-Aconitate + H2O (R01325, EC 4.2.1.3). Catalysed by aconitate hydratase A / 2-methylisocitrate dehydratase: acn.
12. Citrate => (3S)-Citryl-CoA. Reaction R01322. No gene is listed for this step.
13. (3S)-Citryl-CoA => Oxaloacetate + Acetyl-CoA. Reaction R00354. No gene is listed for this step.

## Further reactions
- Acetoacetyl-CoA => Acetyl-CoA. 2 Acetyl-CoA <=> CoA + Acetoacetyl-CoA (R00238, EC 2.3.1.9). Catalysed by acetyl-CoA C-acetyltransferase: thlA (COCCU_01015), pcaF (COCCU_10690), fadA (COCCU_14415).
- Formate + Tetrahydrofolate => 10-Formyltetrahydrofolate. Tetrahydrofolate + Formate + ATP <=> ADP + Orthophosphate + 10-Formyltetrahydrofolate (R00943, EC 6.3.4.3). Catalysed by formate--tetrahydrofolate ligase: fhs (COCCU_07410).
- 10-Formyltetrahydrofolate => 5,10-Methenyltetrahydrofolate. 5,10-Methenyltetrahydrofolate + H2O <=> 10-Formyltetrahydrofolate + H+ (R01655, EC 3.5.4.9). Catalysed by methylenetetrahydrofolate dehydrogenase (NADP+) / methenyltetrahydrofolate cyclohydrolase: folD (COCCU_02840).
- 5,10-Methenyltetrahydrofolate => 5,10-Methylenetetrahydrofolate. 5,10-Methylenetetrahydrofolate + NADP+ <=> 5,10-Methenyltetrahydrofolate + NADPH (R01220, EC 1.5.1.5). Catalysed by methylenetetrahydrofolate dehydrogenase (NADP+) / methenyltetrahydrofolate cyclohydrolase: folD.
- 5,10-Methylenetetrahydrofolate => 5-Methyltetrahydrofolate. 5-Methyltetrahydrofolate + NAD+ <=> 5,10-Methylenetetrahydrofolate + NADH + H+ (R07168, EC 1.5.1.54). Catalysed by methylenetetrahydrofolate reductase (NADH): metF (COCCU_00125).
- Acetate => Acetyl-CoA. ATP + Acetate + CoA <=> AMP + Diphosphate + Acetyl-CoA (R00235, EC 6.2.1.1). Catalysed by acetyl-CoA synthetase: acsA2 (COCCU_14460).

This pathway is Carbon fixation pathways in prokaryotes - Corynebacterium occultum.
KEGG pathway cok00720
Class: Metabolism > Energy metabolism

## Modules complete in this genome
- Phosphate acetyltransferase-acetate kinase pathway, acetyl-CoA => acetate (M00579)
